# Glycine, serine and threonine metabolism - Bifidobacterium asteroides
KEGG pathway bast00260
Organism: Bifidobacterium asteroides (Prokaryotes > Bacteria > Actinomycetota > Bifidobacterium)
Projected from a reference pathway through KEGG orthologs, so not all of it need apply to this organism.
Class: Metabolism > Amino acid metabolism

Serine is derived from 3-phospho-D-glycerate, an intermediate of glycolysis, and glycine is derived from serine. Threonine is an essential amino acid, which animals cannot synthesize. In bacteria and plants, threonine is derived from aspartate.

Threonine biosynthesis, aspartate => homoserine => threonine (module M00018, complete in this genome)
(1) L-Aspartate => 4-Phospho-L-aspartate. ATP + L-Aspartate <=> ADP + 4-Phospho-L-aspartate (R00480, EC 2.7.2.4). Catalysed by aspartate kinase: BAST_1543.
(2) 4-Phospho-L-aspartate => L-Aspartate 4-semialdehyde. L-Aspartate 4-semialdehyde + Orthophosphate + NADP+ <=> 4-Phospho-L-aspartate + NADPH + H+ (R02291, EC 1.2.1.11). Catalysed by aspartate-semialdehyde dehydrogenase: BAST_1541.
(3) L-Aspartate 4-semialdehyde <=> L-Homoserine. L-Homoserine + NAD+ <=> L-Aspartate 4-semialdehyde + NADH + H+ (R01773, EC 1.1.1.3). Catalysed by homoserine dehydrogenase: BAST_1459. Alternatively: L-Homoserine + NADP+ <=> L-Aspartate 4-semialdehyde + NADPH + H+ (R01775, EC 1.1.1.3). Catalysed by homoserine dehydrogenase: BAST_1459.
(4) L-Homoserine => O-Phospho-L-homoserine. ATP + L-Homoserine <=> ADP + O-Phospho-L-homoserine (R01771, EC 2.7.1.39). Catalysed by homoserine kinase: BAST_1458.
(5) O-Phospho-L-homoserine => L-Threonine. O-Phospho-L-homoserine + H2O <=> L-Threonine + Orthophosphate (R01466, EC 4.2.3.1). Catalysed by threonine synthase: BAST_0685.

Further reactions
  Glycine <=> L-Serine. 5,10-Methylenetetrahydrofolate + Glycine + H2O <=> Tetrahydrofolate + L-Serine (R00945, EC 2.1.2.1). Catalysed by glycine hydroxymethyltransferase: BAST_0686.
  L-Serine => Pyruvate. L-Serine <=> Pyruvate + Ammonia (R00220, EC 4.3.1.17, 4.3.1.19). Catalysed by L-serine dehydratase: BAST_1301, BAST_1302; threonine dehydratase: BAST_0124.
  Dihydrolipoylprotein => Lipoylprotein. Dihydrolipoylprotein + NAD+ <=> Lipoylprotein + NADH + H+ (R03815, EC 1.8.1.4). Catalysed by dihydrolipoyl dehydrogenase: BAST_1062.
  L-Threonine <=> Glycine. L-Threonine <=> Glycine + Acetaldehyde (R00751, EC 4.1.2.48). Catalysed by threonine aldolase: BAST_1140.
  Glycine <=> L-Allothreonine. L-Allothreonine <=> Glycine + Acetaldehyde (R06171, EC 4.1.2.48). Catalysed by threonine aldolase: BAST_1140.
  L-Threonine => 2-Oxobutanoate. L-Threonine <=> 2-Oxobutanoate + Ammonia (R00996, EC 4.3.1.19). Catalysed by threonine dehydratase: BAST_0124.
  L-Serine => L-Tryptophan. L-Serine + Indoleglycerol phosphate <=> L-Tryptophan + D-Glyceraldehyde 3-phosphate + H2O (R02722, EC 4.2.1.20). Catalysed by tryptophan synthase alpha chain: BAST_0731; tryptophan synthase beta chain: BAST_0730.
  D-Glycerate => 2-Phospho-D-glycerate. D-Glycerate + ATP <=> 2-Phospho-D-glycerate + ADP (R08572, EC 2.7.1.165). Catalysed by glycerate 2-kinase: BAST_0428.
  2-Phospho-D-glycerate <=> 3-Phospho-D-glycerate (R01518, EC 5.4.2.11). Catalysed by 2,3-bisphosphoglycerate-dependent phosphoglycerate mutase: BAST_0825, BAST_1277.

Other genes on the map
  BAST_0389: glycine cleavage system H protein [K02437]

Compounds on the reference map, across all species
CO2; Ammonia; Pyruvate; Glycine; Glyoxylate; L-Aspartate; L-Serine; L-Tryptophan; L-Cysteine; Tetrahydrofolate; 2-Oxobutanoate; Choline; 5,10-Methylenetetrahydrofolate; Hydroxypyruvate; L-Threonine; 3-Phospho-D-glycerate; Sarcosine; D-Glycerate; L-Homoserine; Creatine; 5-Aminolevulinate; L-Aspartate 4-semialdehyde; Methylglyoxal; Betaine aldehyde; Guanidinoacetate; 2-Phospho-D-glycerate; Betaine; D-Serine; 1,3-Diaminopropane; O-Phospho-L-serine; N,N-Dimethylglycine; O-Phospho-L-homoserine; [Protein]-S8-aminomethyldihydrolipoyllysine; Aminoacetone; Lipoylprotein; L-Cystathionine; Phosphatidylserine; Dihydrolipoylprotein; 4-Phospho-L-aspartate; (R)-1-Aminopropan-2-ol; 3-Phosphonooxypyruvate; L-2,4-Diaminobutanoate; L-2-Amino-3-oxobutanoic acid; L-Allothreonine; Ectoine; N(gamma)-Acetyldiaminobutyrate; 5-Hydroxyectoine; N(alpha)-Acetyl-L-2,4-diaminobutyrate

Modules complete in this genome
  Threonine biosynthesis, aspartate => homoserine => threonine (M00018)

Related pathways
  Glycolysis / Gluconeogenesis; Citrate cycle (TCA cycle); Purine metabolism; Alanine, aspartate and glutamate metabolism; Cysteine and methionine metabolism; Valine, leucine and isoleucine biosynthesis; Lysine biosynthesis; Arginine and proline metabolism; Cyanoamino acid metabolism; D-Amino acid metabolism; Glycerophospholipid metabolism; Sphingolipid metabolism; Pyruvate metabolism; Glyoxylate and dicarboxylate metabolism; Propanoate metabolism; Methane metabolism; Porphyrin metabolism
